Mycolic acid biosynthesis in Paractinoplanes atraurantiacus

Class: Lipid metabolism. Proteins placed by automatic annotation (unreviewed entries).

Member: enoyl-[acyl-carrier-protein] reductase (NADH) (EC 1.3.1.9). Genes: SAMN05421748_1118 (A0A285ITP0)
  a 2,3-saturated acyl-[ACP] + NAD(+) = a (2E)-enoyl-[ACP] + NADH + H(+) [RHEA:10240]
